EMBL GEMs Mycobacterium fragae DSM 45731: Sulfur metabolism
Organism: Mycobacterium fragae DSM 45731
6 reactions and 4 genes.
The model file names no subsystems; reactions are grouped by the subsystem or pathway that their identifiers have in BiGG, VMH, KEGG or MetaCyc, so a group may be only a fragment of its pathway.

- Reduced FMN + O2 + Taurine -> Aminoacetaldehyde + FMN + H+ + H2O + Sulfite in the cytosol. FMNH2 dependent monooxygenase, encoded by WP_085194300.1.
- Aminoacetaldehyde + H2O + Nicotinamide adenine dinucleotide -> Glycine + 2 H+ + Nicotinamide adenine dinucleotide - reduced in the cytosol. Aminoacetaldehyde oxidation, encoded by WP_085197706.1.
- 2 Reduced glutathione + Thiosulfate <-> Oxidized glutathione + Hydrogen sulfide + Sulfite in the cytosol. Thiosulfate Reductase (EC 2.8.1.3), no gene assigned.
- H2O + Bimane conjugated mycothiol (mtb) -> 1D-myo-inositol 2-deoxy-D-glucopyranoside + Acetyl-cystine-bimane in the cytosol. MSHAMID, encoded by WP_085193493.1.
- Acetyl-CoA + Cys-1D-myo-inositol 2-deoxy-D-glucopyranoside -> Coenzyme A + Mycothiol (reduced) in the cytosol. Mycothiol synthase, encoded by WP_085198908.1.
- H2O + 3'-Phosphoadenylyl sulfate -> 2 H+ + Adenosine 3',5'-bisphosphate + Sulfate in the cytosol. PAPSSH (EC 3.6.2.2), no gene assigned.